2932264.3 (emmamglass/ProbioticsAndWomensHealth): Lipopolysaccharide biosynthesis
Organism: Bowdeniella massiliensis
3 reactions and 3 genes.
The model file names no subsystems; reactions are grouped by the subsystem or pathway that their identifiers have in BiGG, VMH, KEGG or MetaCyc, so a group may be only a fragment of its pathway.
Identifiers like prs:B9H02_01575 are KEGG genes, often of other species, which seem to stand in for this genome's matching genes.

- kdo2-lipid iva + Dodecanoyl-ACP ⇌ Lauroyl-KDO2-lipid IV(A) + ACP in the cytosol. LAUROYLACYLTRAN-RXN (EC 2.3.1.-, 2.3.1.241), encoded by prs:B9H02_01575.
- KDO-lipid IV(A) + ATP ⇌ 4-O-Phospho-alpha-Kdo-(2->6)-lipid IVA + ADP + H+ in the cytosol. Atp:(Kdo)-Lipid Iva 3-Deoxy-Alpha-D-Manno-Oct-2-Ulopyranose 4-Phosphotransferase (EC 2.7.1.166), encoded by hha:Hhal_2259.
- UDP-2,3-bis(3-hydroxytetradecanoyl)glucosamine + Lipid X ⇌ Lipid A disaccharide + UDP in the cytosol. Udp-2,3-Bis(3-Hydroxytetradecanoyl)Glucosamine:2,3-Bis-(3-Hydroxytetradecanoyl)-Alpha-D-Glucosaminyl-1-Phosphate 2,3-Bis(3-Hydroxytetradecanoyl)-Glucosaminyltransferase (EC 2.4.1.182), encoded by bacc:BRDCF_p905.

Genes: prs:B9H02_01575, hha:Hhal_2259, bacc:BRDCF_p905